KBase model GCF_001686985.1: Vitamin B6 metabolism
Organism: Mesorhizobium amorphae CCNWGS0123
11 reactions and 7 genes.
The model file names no subsystems; reactions are grouped by the subsystem or pathway that their identifiers have in BiGG, VMH, KEGG or MetaCyc, so a group may be only a fragment of its pathway.

1. pyridoxine 5'-phosphate synthase (rxn04070_c0), EC 2.6.99.2
   1-deoxy-D-xylulose5-phosphate + 3-Amino-2-oxopropyl phosphate → 2 H2O + Phosphate + H+ + Pyridoxine phosphate  (cytosol)
   Genes: A6B35_RS22475

2. ATP:pyridoxine 5'-phosphotransferase (rxn01396_c0), EC 2.7.1.-, 2.7.1.35
   ATP + Pyridoxol ⇌ ADP + H+ + Pyridoxine phosphate  (cytosol)
   Genes: A6B35_RS02780

3. Pyridoxine 5-phosphate:oxygen oxidoreductase (deaminating) (rxn00209_c0), EC 1.4.3.5
   O2 + Pyridoxine phosphate → Pyridoxal phosphate + H2O2  (cytosol)
   Genes: A6B35_RS11755

4. ATP:pyridoxal 5'-phosphotransferase (rxn00124_c0), EC 2.7.1.35
   ATP + Pyridoxal ⇌ ADP + Pyridoxal phosphate + H+  (cytosol)
   Genes: A6B35_RS02780

5. D-erythrose 4-phosphate:NAD+ oxidoreductase (rxn01331_c0), EC 1.2.1.72
   H2O + NAD + D-Erythrose4-phosphate → NADH + 2 H+ + 4-Phosphoerythronate  (cytosol)
   Genes: A6B35_RS01445

6. NAD-dependent threonine 4-phosphate dehydrogenase (rxn03951_c0), EC 1.1.1.262
   NAD + 4-(Phosphonooxy)-threonine ⇌ NADH + H+ + 2-Amino-3-oxo-4-phosphonooxybutyrate  (cytosol)
   Genes: A6B35_RS13360

7. O-Phospho-4-hydroxy-L-threonine phospho-lyase (adding water) (rxn03446_c0), EC 4.2.3.1
   H2O + 4-(Phosphonooxy)-threonine → Phosphate + 4-Hydroxy-L-threonine  (cytosol)
   Genes: A6B35_RS11955

8. ATP:pyridoxal 5'-phosphotransferase (rxn01807_c0), EC 2.7.1.35
   ATP + PM ⇌ ADP + H+ + Pyridoxamine phosphate  (cytosol)
   Genes: A6B35_RS02780

9. Pyridoxamine-5'-phosphate:oxygen oxidoreductase (deaminating) (rxn00208_c0), EC 1.4.3.5
   H2O + O2 + Pyridoxamine phosphate → NH3 + Pyridoxal phosphate + H2O2  (cytosol)
   Genes: A6B35_RS11755

10. O-Phospho-4-hydroxy-L-threonine:2-oxoglutarate aminotransferase (rxn03445_c0), EC 2.6.1.52
   2-Oxoglutarate + 4-(Phosphonooxy)-threonine ⇌ L-Glutamate + 2-Oxo-3-hydroxy-4-phosphobutanoate  (cytosol)
   Genes: A6B35_RS01865

11. Pyridoxal 5-phosphate synthase (rxn05144_c0)
   L-Glutamine + Glyceraldehyde3-phosphate + D-Ribulose5-phosphate → 3 H2O + Phosphate + Pyridoxal phosphate + L-Glutamate + H+  (cytosol)